# Secondary metabolism > terpenoids > mevalonate pathway > phosphomevalonate kinase

Organism: Acer truncatum
Source: MapMan bin assignment (PLAZA 5.0)

Genes assigned to this bin (2):
- Atru.chr6.1539
- Atru.chr7.1538

Identifier: 9.1.1.5
Parent bin: Secondary metabolism > terpenoids > mevalonate pathway
